EMBL GEMs Alicyclobacillus vulcanalis DSM 16176: Cell Envelope Biosynthesis
Organism: Alicyclobacillus vulcanalis DSM 16176
111 reactions and 47 genes.
The model file names no subsystems; reactions are grouped by the subsystem or pathway that their identifiers have in BiGG, VMH, KEGG or MetaCyc, so a group may be only a fragment of its pathway.

1. 3-oxoacyl-[acyl-carrier-protein] reductase (n-C4:0), EC 1.1.1.100
   Acetoacetyl-ACP + H+ + NADPH ⇌ (3R)-3-Hydroxyacyl-[acyl-carrier protein] + NADP+  (cytosol)
   Genes: WP_076346714.1 or WP_076347976.1 or WP_076348110.1 or WP_076348138.1

2. 3-hydroxyacyl-[acyl-carrier-protein] dehydratase (n-C4:0), EC 4.2.1.58
   (3R)-3-Hydroxyacyl-[acyl-carrier protein] → But-2-enoyl-[acyl-carrier protein] + H2O  (cytosol)
   Genes: WP_076345948.1

3. Enoyl-[acyl-carrier-protein] reductase (NADH) (n-C4:0), EC 2.3.1.-
   But-2-enoyl-[acyl-carrier protein] + H+ + NADH → Butyryl-ACP (n-C4:0ACP) + NAD+  (cytosol)
   Genes: WP_076346444.1

4. 3-oxoacyl-[acyl-carrier-protein] synthase (n-C6:0), EC 2.3.1.86
   Butyryl-ACP (n-C4:0ACP) + H+ + Malonyl-[acyl-carrier protein] → 3-Oxohexanoyl-[acyl-carrier protein] + Acyl carrier protein + CO2  (cytosol)
   Genes: WP_076344230.1 or WP_076346495.1 or WP_076348114.1

5. 3-oxoacyl-[acyl-carrier-protein] reductase (n-C6:0), EC 2.3.1.86
   3-Oxohexanoyl-[acyl-carrier protein] + H+ + NADPH ⇌ (R)-3-Hydroxyhexanoyl-[acyl-carrier protein] + NADP+  (cytosol)
   Genes: WP_076346714.1 or WP_076347976.1 or WP_076348110.1 or WP_076348138.1

6. 3-hydroxyacyl-[acyl-carrier-protein] dehydratase (n-C6:0), EC 4.2.1.59
   (R)-3-Hydroxyhexanoyl-[acyl-carrier protein] → H2O + Trans-Hex-2-enoyl-[acyl-carrier protein]  (cytosol)
   Genes: WP_076345948.1

7. Enoyl-[acyl-carrier-protein] reductase (NADH) (n-C6:0), EC 2.3.1.-
   H+ + NADH + Trans-Hex-2-enoyl-[acyl-carrier protein] → Hexanoyl-ACP (n-C6:0ACP) + NAD+  (cytosol)
   Genes: WP_076346444.1

8. 3-oxoacyl-[acyl-carrier-protein] synthase (n-C8:0), EC 2.3.1.86
   H+ + Hexanoyl-ACP (n-C6:0ACP) + Malonyl-[acyl-carrier protein] → 3-Oxooctanoyl-[acyl-carrier protein] + Acyl carrier protein + CO2  (cytosol)
   Genes: WP_076344230.1 or WP_076346495.1 or WP_076348114.1

9. 3-oxoacyl-[acyl-carrier-protein] reductase (n-C8:0), EC 2.3.1.86
   3-Oxooctanoyl-[acyl-carrier protein] + H+ + NADPH ⇌ (R)-3-Hydroxyoctanoyl-[acyl-carrier protein] + NADP+  (cytosol)
   Genes: WP_076346714.1 or WP_076347976.1 or WP_076348110.1 or WP_076348138.1

10. 3-hydroxyacyl-[acyl-carrier-protein] dehydratase (n-C8:0), EC 4.2.1.59
   (R)-3-Hydroxyoctanoyl-[acyl-carrier protein] → H2O + Trans-Oct-2-enoyl-[acyl-carrier protein]  (cytosol)
   Genes: WP_076345948.1

11. Enoyl-[acyl-carrier-protein] reductase (NADH) (n-C8:0), EC 2.3.1.-
   H+ + NADH + Trans-Oct-2-enoyl-[acyl-carrier protein] → NAD+ + Octanoyl-ACP (n-C8:0ACP)  (cytosol)
   Genes: WP_076346444.1

12. 3-oxoacyl-[acyl-carrier-protein] synthase (n-C10:0), EC 2.3.1.86
   H+ + Malonyl-[acyl-carrier protein] + Octanoyl-ACP (n-C8:0ACP) → 3-Oxodecanoyl-[acyl-carrier protein] + Acyl carrier protein + CO2  (cytosol)
   Genes: WP_076344230.1 or WP_076346495.1 or WP_076348114.1

13. 3-oxoacyl-[acyl-carrier-protein] reductase (n-C10:0), EC 2.3.1.86
   3-Oxodecanoyl-[acyl-carrier protein] + H+ + NADPH ⇌ (R)-3-Hydroxydecanoyl-[acyl-carrier protein] + NADP+  (cytosol)
   Genes: WP_076346714.1 or WP_076347976.1 or WP_076348110.1 or WP_076348138.1

14. 3-hydroxyacyl-[acyl-carrier-protein] dehydratase (n-C10:0), EC 4.2.1.59
   (R)-3-Hydroxydecanoyl-[acyl-carrier protein] → H2O + Trans-Dec-2-enoyl-[acyl-carrier protein]  (cytosol)
   Genes: WP_076345948.1

15. Enoyl-[acyl-carrier-protein] reductase (NADH) (n-C10:0), EC 2.3.1.-
   H+ + NADH + Trans-Dec-2-enoyl-[acyl-carrier protein] → Decanoyl-ACP (n-C10:0ACP) + NAD+  (cytosol)
   Genes: WP_076346444.1

16. 3-oxoacyl-[acyl-carrier-protein] synthase (n-C12:0), EC 2.3.1.86
   Decanoyl-ACP (n-C10:0ACP) + H+ + Malonyl-[acyl-carrier protein] → 3-Oxododecanoyl-[acyl-carrier protein] + Acyl carrier protein + CO2  (cytosol)
   Genes: WP_076344230.1 or WP_076346495.1 or WP_076348114.1

17. 3-oxoacyl-[acyl-carrier-protein] reductase (n-C12:0), EC 2.3.1.86
   3-Oxododecanoyl-[acyl-carrier protein] + H+ + NADPH ⇌ (R)-3-Hydroxydodecanoyl-[acyl-carrier protein] + NADP+  (cytosol)
   Genes: WP_076346714.1 or WP_076347976.1 or WP_076348110.1 or WP_076348138.1

18. 3-hydroxyacyl-[acyl-carrier-protein] dehydratase (n-C12:0), EC 4.2.1.59
   (R)-3-Hydroxydodecanoyl-[acyl-carrier protein] → H2O + Trans-Dodec-2-enoyl-[acyl-carrier protein]  (cytosol)
   Genes: WP_076345948.1

19. Enoyl-[acyl-carrier-protein] reductase (NADH) (n-C12:0), EC 2.3.1.-
   H+ + NADH + Trans-Dodec-2-enoyl-[acyl-carrier protein] → Dodecanoyl-ACP (n-C12:0ACP) + NAD+  (cytosol)
   Genes: WP_076346444.1

20. 3-oxoacyl-[acyl-carrier-protein] synthase (n-C14:0), EC 2.3.1.86
   Dodecanoyl-ACP (n-C12:0ACP) + H+ + Malonyl-[acyl-carrier protein] → 3-Oxotetradecanoyl-[acyl-carrier protein] + Acyl carrier protein + CO2  (cytosol)
   Genes: WP_076344230.1 or WP_076346495.1 or WP_076348114.1

21. 3-oxoacyl-[acyl-carrier-protein] reductase (n-C14:0), EC 2.3.1.86
   3-Oxotetradecanoyl-[acyl-carrier protein] + H+ + NADPH ⇌ (R)-3-Hydroxytetradecanoyl-[acyl-carrier protein] + NADP+  (cytosol)
   Genes: WP_076346714.1 or WP_076347976.1 or WP_076348110.1 or WP_076348138.1

22. 3-hydroxyacyl-[acyl-carrier-protein] dehydratase (n-C14:0), EC 4.2.1.59
   (R)-3-Hydroxytetradecanoyl-[acyl-carrier protein] → H2O + Trans-Tetradec-2-enoyl-[acyl-carrier protein]  (cytosol)
   Genes: WP_076345948.1

23. Enoyl-[acyl-carrier-protein] reductase (NADH) (n-C14:0), EC 2.3.1.-
   H+ + NADH + Trans-Tetradec-2-enoyl-[acyl-carrier protein] → Myristoyl-ACP (n-C14:0ACP) + NAD+  (cytosol)
   Genes: WP_076346444.1

24. 3-oxoacyl-[acyl-carrier-protein] synthase (n-C16:0), EC 2.3.1.86
   H+ + Malonyl-[acyl-carrier protein] + Myristoyl-ACP (n-C14:0ACP) → 3-Oxohexadecanoyl-[acyl-carrier protein] + Acyl carrier protein + CO2  (cytosol)
   Genes: WP_076344230.1 or WP_076346495.1 or WP_076348114.1

25. 3-oxoacyl-[acyl-carrier-protein] reductase (n-C16:0), EC 2.3.1.86
   3-Oxohexadecanoyl-[acyl-carrier protein] + H+ + NADPH ⇌ R-3-hydroxypalmitoyl-[acyl-carrier protein] + NADP+  (cytosol)
   Genes: WP_076346714.1 or WP_076347976.1 or WP_076348110.1 or WP_076348138.1

26. 3-hydroxyacyl-[acyl-carrier-protein] dehydratase (n-C16:0), EC 4.2.1.59
   R-3-hydroxypalmitoyl-[acyl-carrier protein] → H2O + Trans-Hexadec-2-enoyl-[acyl-carrier protein]  (cytosol)
   Genes: WP_076345948.1

27. Enoyl-[acyl-carrier-protein] reductase (NADH) (n-C16:0), EC 1.3.1.9
   H+ + NADH + Trans-Hexadec-2-enoyl-[acyl-carrier protein] → NAD+ + Palmitoyl-ACP (n-C16:0ACP)  (cytosol)
   Genes: WP_076346444.1

28. 3-oxoacyl-[acyl-carrier-protein] synthase (n-C18:0), EC 2.3.1.41
   H+ + Malonyl-[acyl-carrier protein] + Palmitoyl-ACP (n-C16:0ACP) → 3-Oxooctadecanoyl-[acyl-carrier protein] + Acyl carrier protein + CO2  (cytosol)
   Genes: WP_076344230.1 or WP_076346495.1 or WP_076348114.1

29. 3-oxoacyl-[acyl-carrier-protein] reductase (n-C18:0), EC 1.1.1.100
   3-Oxooctadecanoyl-[acyl-carrier protein] + H+ + NADPH ⇌ (R)-3-Hydroxyoctadecanoyl-[acyl-carrier protein] + NADP+  (cytosol)
   Genes: WP_076346714.1 or WP_076347976.1 or WP_076348110.1 or WP_076348138.1

30. 3-hydroxyacyl-[acyl-carrier-protein] dehydratase (n-C18:0), EC 4.2.1.61
   (R)-3-Hydroxyoctadecanoyl-[acyl-carrier protein] → H2O + Trans-octadec-2-enoyl-[acyl-carrier protein]  (cytosol)
   Genes: WP_076345948.1

31. Enoyl-[acyl-carrier-protein] reductase (NADH) (n-C18:0), EC 1.3.1.9
   H+ + NADH + Trans-octadec-2-enoyl-[acyl-carrier protein] → NAD+ + Octadecanoyl-ACP (n-C18:0ACP)  (cytosol)
   Genes: WP_076346444.1

32. Enoyl-[acyl-carrier-protein] reductase (NADPH) (n-C18:0), EC 1.3.1.10
   H+ + NADPH + Trans-octadec-2-enoyl-[acyl-carrier protein] → NADP+ + Octadecanoyl-ACP (n-C18:0ACP)  (cytosol)
   Genes: WP_076346444.1

33. Acyl-[acyl-carrier-protein] synthetase (n-C14:0), EC 6.2.1.20
   Acyl carrier protein + ATP + Tetradecanoate (n-C14:0) → AMP + Myristoyl-ACP (n-C14:0ACP) + Diphosphate  (cytosol)
   Genes: WP_076344103.1 or WP_076344165.1 or (WP_076344165.1 and WP_076344258.1)

34. Acyl-[acyl-carrier-protein] synthetase  (n-C14:1), EC 6.2.1.20
   Acyl carrier protein + ATP + Tetradecenoate (n-C14:1) → AMP + Diphosphate + Cis-tetradec-7-enoyl-[acyl-carrier protein] (n-C14:1)  (cytosol)
   Genes: WP_076344103.1 or WP_076344165.1 or (WP_076344165.1 and WP_076344258.1)

35. 3-oxoacyl-[acyl-carrier-protein] synthase (n-C16:1), EC 2.3.1.41
   H+ + Malonyl-[acyl-carrier protein] + Cis-tetradec-7-enoyl-[acyl-carrier protein] (n-C14:1) → 3-oxo-cis-palm-9-eoyl-[acyl-carrier protein] + Acyl carrier protein + CO2  (cytosol)
   Genes: WP_076344230.1 or WP_076346495.1 or WP_076348114.1

36. 3-oxoacyl-[acyl-carrier-protein] reductase (n-C16:1), EC 1.1.1.100
   3-oxo-cis-palm-9-eoyl-[acyl-carrier protein] + H+ + NADPH → (R)-3-hydroxy-cis-palm-9-eoyl-[acyl-carrier protein] + NADP+  (cytosol)
   Genes: WP_076346714.1 or WP_076347976.1 or WP_076348110.1 or WP_076348138.1

37. 3-hydroxyacyl-[acyl-carrier-protein] dehydratase (n-C16:1), EC 4.2.1.61
   (R)-3-hydroxy-cis-palm-9-eoyl-[acyl-carrier protein] → H2O + Trans-3-cis-9-palmitoleoyl-[acyl-carrier protein]  (cytosol)
   Genes: WP_076345948.1

38. Enoyl-[acyl-carrier-protein] reductase (NADH) (n-C16:1), EC 1.3.1.9
   H+ + NADH + Trans-3-cis-9-palmitoleoyl-[acyl-carrier protein] → Cis-hexadec-9-enoyl-[acyl-carrier protein] (n-C16:1) + NAD+  (cytosol)
   Genes: WP_076346444.1

39. 3-oxoacyl-[acyl-carrier-protein] synthase (n-C18:1), EC 2.3.1.179
   H+ + Cis-hexadec-9-enoyl-[acyl-carrier protein] (n-C16:1) + Malonyl-[acyl-carrier protein] → 3-oxo-cis-vacc-11-enoyl-[acyl-carrier protein] + Acyl carrier protein + CO2  (cytosol)
   Genes: WP_076344230.1 or WP_076346495.1 or WP_076348114.1

40. 3-oxoacyl-[acyl-carrier-protein] reductase (n-C18:1), EC 1.1.1.100
   3-oxo-cis-vacc-11-enoyl-[acyl-carrier protein] + H+ + NADPH → (R)-3-hydroxy-cis-vacc-11-enoyl-[acyl-carrier protein] + NADP+  (cytosol)
   Genes: WP_076346714.1 or WP_076347976.1 or WP_076348110.1 or WP_076348138.1

41. 3-hydroxyacyl-[acyl-carrier-protein] dehydratase (n-C18:1), EC 4.2.1.61
   (R)-3-hydroxy-cis-vacc-11-enoyl-[acyl-carrier protein] → H2O + Trans-3-cis-11-vacceoyl-[acyl-carrier protein]  (cytosol)
   Genes: WP_076345948.1

42. Enoyl-[acyl-carrier-protein] reductase (NADH) (n-C18:1), EC 1.3.1.9
   H+ + NADH + Trans-3-cis-11-vacceoyl-[acyl-carrier protein] → NAD+ + Cis-octadec-11-enoyl-[acyl-carrier protein] (n-C18:1)  (cytosol)
   Genes: WP_076346444.1

43. Enoyl-[acyl-carrier-protein] reductase (NADPH) (n-C18:1), EC 1.3.1.10
   H+ + NADPH + Trans-3-cis-11-vacceoyl-[acyl-carrier protein] → NADP+ + Cis-octadec-11-enoyl-[acyl-carrier protein] (n-C18:1)  (cytosol)
   Genes: WP_076346444.1

44. Acyl-[acyl-carrier-protein] synthetase  (n-C16:0), EC 6.2.1.20
   Acyl carrier protein + ATP + Hexadecanoate (n-C16:0) → AMP + Palmitoyl-ACP (n-C16:0ACP) + Diphosphate  (cytosol)
   Genes: WP_076344103.1 or WP_076344165.1 or (WP_076344165.1 and WP_076344258.1)

45. Acyl-[acyl-carrier-protein] synthetase  (n-C16:1)
   Acyl carrier protein + ATP + Hexadecenoate (n-C16:1) → AMP + Cis-hexadec-9-enoyl-[acyl-carrier protein] (n-C16:1) + Diphosphate  (cytosol)
   Genes: WP_076344103.1 or WP_076344165.1 or (WP_076344165.1 and WP_076344258.1)

46. Acyl-[acyl-carrier-protein] synthetase  (n-C18:1)
   Acyl carrier protein + ATP + Octadecenoate (n-C18:1) → AMP + Cis-octadec-11-enoyl-[acyl-carrier protein] (n-C18:1) + Diphosphate  (cytosol)
   Genes: WP_076344103.1 or WP_076344165.1 or (WP_076344165.1 and WP_076344258.1)

47. Acyl-[acyl-carrier-protein] synthetase  (n-C18:0), EC 6.2.1.20
   Acyl carrier protein + ATP + Octadecanoate (n-C18:0) → AMP + Octadecanoyl-ACP (n-C18:0ACP) + Diphosphate  (cytosol)
   Genes: WP_076344103.1 or (WP_076344165.1 and WP_076344258.1)

48. Acyl-[acyl-carrier-protein] synthetase  (n-C12:0), EC 6.2.1.
   Acyl carrier protein + ATP + Dodecanoate (n-C12:0) → AMP + Dodecanoyl-ACP (n-C12:0ACP) + Diphosphate  (cytosol)
   Genes: WP_076344103.1 or (WP_076344165.1 and WP_076344258.1)

49. Acyl-[acyl-carrier-protein] synthetase  (n-C10:0), EC 6.2.1.20
   Acyl carrier protein + ATP + Decanoate (n-C10:0) → AMP + Decanoyl-ACP (n-C10:0ACP) + Diphosphate  (cytosol)
   Genes: WP_076344103.1 or (WP_076344165.1 and WP_076344258.1)

50. Acyl-[acyl-carrier-protein] synthetase  (n-C8:0), EC 6.2.1.
   Acyl carrier protein + ATP + Octanoate (n-C8:0) → AMP + Octanoyl-ACP (n-C8:0ACP) + Diphosphate  (cytosol)
   Genes: WP_076344103.1 or (WP_076344165.1 and WP_076344258.1)

51. Enoyl-[acyl-carrier-protein] reductase (NADPH) (n-C16:1), EC 1.3.1.10
   H+ + NADPH + Trans-3-cis-9-palmitoleoyl-[acyl-carrier protein] → Cis-hexadec-9-enoyl-[acyl-carrier protein] (n-C16:1) + NADP+  (cytosol)
   Genes: WP_076346444.1

52. Enoyl-[acyl-carrier-protein] reductase (NADPH) (n-C16:0), EC 1.3.1.10
   H+ + NADPH + Trans-Hexadec-2-enoyl-[acyl-carrier protein] → NADP+ + Palmitoyl-ACP (n-C16:0ACP)  (cytosol)
   Genes: WP_076346444.1

53. Enoyl-[acyl-carrier-protein] reductase (NADPH) (n-C14:0), EC 2.3.1.86
   H+ + NADPH + Trans-Tetradec-2-enoyl-[acyl-carrier protein] → Myristoyl-ACP (n-C14:0ACP) + NADP+  (cytosol)
   Genes: WP_076346444.1

54. Enoyl-[acyl-carrier-protein] reductase (NADPH) (n-C12:0), EC 2.3.1.86
   H+ + NADPH + Trans-Dodec-2-enoyl-[acyl-carrier protein] → Dodecanoyl-ACP (n-C12:0ACP) + NADP+  (cytosol)
   Genes: WP_076346444.1

55. Enoyl-[acyl-carrier-protein] reductase (NADPH) (n-C10:0), EC 2.3.1.86
   H+ + NADPH + Trans-Dec-2-enoyl-[acyl-carrier protein] → Decanoyl-ACP (n-C10:0ACP) + NADP+  (cytosol)
   Genes: WP_076346444.1

56. Trans-2-decenoyl-ACP isomerase
   Trans-Dec-2-enoyl-[acyl-carrier protein] ⇌ Cis-dec-3-enoyl-[acyl-carrier protein] (n-C10:1)  (cytosol)

57. 3-oxoacyl-[acyl-carrier-protein] synthase (n-C12:1), EC 2.3.1.41
   Cis-dec-3-enoyl-[acyl-carrier protein] (n-C10:1) + H+ + Malonyl-[acyl-carrier protein] → 3-oxo-cis-dodec-5-enoyl-[acyl-carrier protein] + Acyl carrier protein + CO2  (cytosol)
   Genes: WP_076344230.1 or WP_076346495.1 or WP_076348114.1

58. 3-oxoacyl-[acyl-carrier-protein] reductase (n-C12:1), EC 1.1.1.100
   3-oxo-cis-dodec-5-enoyl-[acyl-carrier protein] + H+ + NADPH → (R)-3-hydroxy-cis-dodec-5-enoyl-[acyl-carrier protein] + NADP+  (cytosol)
   Genes: WP_076346714.1 or WP_076347976.1 or WP_076348110.1 or WP_076348138.1

59. 3-hydroxyacyl-[acyl-carrier-protein] dehydratase (n-C12:1), EC 4.2.1.61
   (R)-3-hydroxy-cis-dodec-5-enoyl-[acyl-carrier protein] → H2O + Trans-3-cis-5-dodecenoyl-[acyl-carrier protein]  (cytosol)
   Genes: WP_076345948.1

60. Enoyl-[acyl-carrier-protein] reductase (NADH) (n-C12:1), EC 1.3.1.9
   H+ + NADH + Trans-3-cis-5-dodecenoyl-[acyl-carrier protein] → Cis-dodec-5-enoyl-[acyl-carrier protein] (n-C12:1) + NAD+  (cytosol)
   Genes: WP_076346444.1

61. 3-oxoacyl-[acyl-carrier-protein] synthase (n-C14:1), EC 2.3.1.41
   Cis-dodec-5-enoyl-[acyl-carrier protein] (n-C12:1) + H+ + Malonyl-[acyl-carrier protein] → 3-oxo-cis-myristol-7-eoyl-[acyl-carrier protein] + Acyl carrier protein + CO2  (cytosol)
   Genes: WP_076344230.1 or WP_076346495.1 or WP_076348114.1

62. 3-oxoacyl-[acyl-carrier-protein] reductase (n-C14:1), EC 1.1.1.100
   3-oxo-cis-myristol-7-eoyl-[acyl-carrier protein] + H+ + NADPH → (R)-3-hydroxy-cis-myristol-7-eoyl-[acyl-carrier protein] + NADP+  (cytosol)
   Genes: WP_076346714.1 or WP_076347976.1 or WP_076348110.1 or WP_076348138.1

63. 3-hydroxyacyl-[acyl-carrier-protein] dehydratase (n-C14:1), EC 4.2.1.61
   (R)-3-hydroxy-cis-myristol-7-eoyl-[acyl-carrier protein] → H2O + Trans-3-cis-7-myristoleoyl-[acyl-carrier protein]  (cytosol)
   Genes: WP_076345948.1

64. Enoyl-[acyl-carrier-protein] reductase (NADH) (n-C14:1), EC 1.3.1.9
   H+ + NADH + Trans-3-cis-7-myristoleoyl-[acyl-carrier protein] → NAD+ + Cis-tetradec-7-enoyl-[acyl-carrier protein] (n-C14:1)  (cytosol)
   Genes: WP_076346444.1

65. Enoyl-[acyl-carrier-protein] reductase (NADPH) (n-C14:1), EC 1.3.1.10
   H+ + NADPH + Trans-3-cis-7-myristoleoyl-[acyl-carrier protein] → NADP+ + Cis-tetradec-7-enoyl-[acyl-carrier protein] (n-C14:1)  (cytosol)
   Genes: WP_076346444.1

66. Enoyl-[acyl-carrier-protein] reductase (NADPH) (n-C12:1), EC 1.3.1.10
   H+ + NADPH + Trans-3-cis-5-dodecenoyl-[acyl-carrier protein] → Cis-dodec-5-enoyl-[acyl-carrier protein] (n-C12:1) + NADP+  (cytosol)
   Genes: WP_076346444.1

67. Enoyl-[acyl-carrier-protein] reductase (NADPH) (n-C8:0), EC 2.3.1.86
   H+ + NADPH + Trans-Oct-2-enoyl-[acyl-carrier protein] → NADP+ + Octanoyl-ACP (n-C8:0ACP)  (cytosol)
   Genes: WP_076346444.1

68. Enoyl-[acyl-carrier-protein] reductase (NADPH) (n-C6:0), EC 2.3.1.86
   H+ + NADPH + Trans-Hex-2-enoyl-[acyl-carrier protein] → Hexanoyl-ACP (n-C6:0ACP) + NADP+  (cytosol)
   Genes: WP_076346444.1

69. Enoyl-[acyl-carrier-protein] reductase (NADPH) (n-C4:0), EC 2.3.1.86
   But-2-enoyl-[acyl-carrier protein] + H+ + NADPH → Butyryl-ACP (n-C4:0ACP) + NADP+  (cytosol)
   Genes: WP_076346444.1

70. D-alanine-D-alanine ligase (reversible), EC 6.3.2.4
   2 D-Alanine + ATP ⇌ ADP + D-Alanyl-D-alanine + H+ + Phosphate  (cytosol)
   Genes: WP_076347706.1

71. UDP-N-acetylmuramoyl-L-alanyl-D-glutamyl-meso-2,6-diaminopimeloyl-D-alanyl-D-alanine synthetase, EC 6.3.2.10
   D-Alanyl-D-alanine + ATP + UDP-N-acetylmuramoyl-L-alanyl-D-gamma-glutamyl-meso-2,6-diaminopimelate → ADP + H+ + Phosphate + UDP-N-acetylmuramoyl-L-alanyl-D-glutamyl-meso-2,6-diaminopimeloyl-D-alanyl-D-alanine  (cytosol)
   Genes: WP_076347708.1

72. Phospho-N-acetylmuramoyl-pentapeptide-transferase (meso-2,6-diaminopimelate), EC 2.7.8.13
   Undecaprenyl phosphate + UDP-N-acetylmuramoyl-L-alanyl-D-glutamyl-meso-2,6-diaminopimeloyl-D-alanyl-D-alanine → Undecaprenyl-diphospho-N-acetylmuramoyl-L-alanyl-D-glutamyl-meso-2,6-diaminopimeloyl-D-alanyl-D-alanine + UMP  (cytosol)
   Genes: WP_076347992.1

73. UDP-N-acetylglucosamine-N-acetylmuramyl-(pentapeptide)pyrophosphoryl-undecaprenol N-acetylglucosamine transferase, EC 2.4.1.227
   UDP-N-acetyl-D-glucosamine + Undecaprenyl-diphospho-N-acetylmuramoyl-L-alanyl-D-glutamyl-meso-2,6-diaminopimeloyl-D-alanyl-D-alanine → H+ + Undecaprenyl-diphospho-N-acetylmuramoyl-(N-acetylglucosamine)-L-ala-D-glu-meso-2,6-diaminopimeloyl-D-ala-D-ala + UDP  (cytosol)
   Genes: WP_076347996.1

74. PBP substrate translocator
   Undecaprenyl-diphospho-N-acetylmuramoyl-(N-acetylglucosamine)-L-ala-D-glu-meso-2,6-diaminopimeloyl-D-ala-D-ala [cytosol] ⇌ Undecaprenyl-diphospho-N-acetylmuramoyl-(N-acetylglucosamine)-L-ala-D-glu-meso-2,6-diaminopimeloyl-D-ala-D-ala [extracellular space]
   Genes: WP_076348010.1

75. Fatty-acid-CoA ligase (decanoate transport via vectoral Co-A coupling)
   ATP [cytosol] + CoA [cytosol] + Decanoate (n-C10:0) [periplasm] + H+ [periplasm] → AMP [cytosol] + Decanoyl-CoA (n-C10:0CoA) [cytosol] + H+ [cytosol] + Diphosphate [cytosol]
   Genes: WP_076344254.1 or WP_076344260.1 or WP_076345091.1 or WP_076345418.1 or WP_076345796.1 or WP_076346718.1

76. Fatty-acid-CoA thioesterase (decanoate), EC 3.1.2.2
   Decanoyl-CoA (n-C10:0CoA) + H2O → CoA + Decanoate (n-C10:0) + H+  (cytosol)

77. Fatty-acid-CoA ligase (dodecanoate transport via vectoral Co-A coupling)
   ATP [cytosol] + CoA [cytosol] + Dodecanoate (n-C12:0) [periplasm] + H+ [periplasm] → AMP [cytosol] + Dodecanoyl-CoA (n-C12:0CoA) [cytosol] + H+ [cytosol] + Diphosphate [cytosol]
   Genes: WP_076344254.1 or WP_076344260.1 or WP_076345091.1 or WP_076345418.1 or WP_076345796.1 or WP_076346718.1

78. Fatty-acid-CoA ligase (tetradecanoate transport via vectoral Co-A coupling)
   ATP [cytosol] + CoA [cytosol] + H+ [periplasm] + Tetradecanoate (n-C14:0) [periplasm] → AMP [cytosol] + H+ [cytosol] + Diphosphate [cytosol] + Tetradecanoyl-CoA (n-C14:0CoA) [cytosol]
   Genes: WP_076344254.1 or WP_076344260.1 or WP_076345091.1 or WP_076345418.1 or WP_076345796.1 or WP_076346718.1

79. Fatty-acid-CoA thioesterase (tetradecanoate), EC 3.1.2.2
   H2O + Tetradecanoyl-CoA (n-C14:0CoA) → CoA + H+ + Tetradecanoate (n-C14:0)  (cytosol)
   Genes: WP_076347229.1

80. Fatty-acid-CoA ligase (tetradecenoate transport via vectoral Co-A coupling)
   ATP [cytosol] + CoA [cytosol] + H+ [periplasm] + Tetradecenoate (n-C14:1) [periplasm] → AMP [cytosol] + H+ [cytosol] + Diphosphate [cytosol] + Tetradecenoyl-CoA (n-C14:1CoA) [cytosol]
   Genes: WP_076344254.1 or WP_076344260.1 or WP_076345091.1 or WP_076345796.1 or WP_076346718.1

81. Fatty-acid-CoA thioesterase (tetradecenoate)
   H2O + Tetradecenoyl-CoA (n-C14:1CoA) → CoA + H+ + Tetradecenoate (n-C14:1)  (cytosol)

82. Fatty-acid-CoA ligase (hexadecanoate transport via vectoral Co-A coupling)
   ATP [cytosol] + CoA [cytosol] + H+ [periplasm] + Hexadecanoate (n-C16:0) [periplasm] → AMP [cytosol] + H+ [cytosol] + Palmitoyl-CoA (n-C16:0CoA) [cytosol] + Diphosphate [cytosol]
   Genes: WP_076344254.1 or WP_076344260.1 or WP_076345091.1 or WP_076345418.1 or WP_076345796.1 or WP_076346718.1

83. Fatty-acid-CoA thioesterase (hexadecanoate), EC 3.1.2.22
   H2O + Palmitoyl-CoA (n-C16:0CoA) → CoA + H+ + Hexadecanoate (n-C16:0)  (cytosol)
   Genes: WP_076347229.1

84. Fatty-acid-CoA ligase (hexadecenoate transport via vectoral Co-A coupling)
   ATP [cytosol] + CoA [cytosol] + H+ [periplasm] + Hexadecenoate (n-C16:1) [periplasm] → AMP [cytosol] + H+ [cytosol] + Hexadecenoyl-CoA (n-C16:1CoA) [cytosol] + Diphosphate [cytosol]
   Genes: WP_076344254.1 or WP_076344260.1 or WP_076345091.1 or WP_076345796.1 or WP_076346718.1

85. Fatty-acid-CoA thioesterase (hexadecenoate)
   H2O + Hexadecenoyl-CoA (n-C16:1CoA) → CoA + H+ + Hexadecenoate (n-C16:1)  (cytosol)
   Genes: WP_076347229.1

86. Fatty-acid-CoA ligase (octadecanoate transport via vectoral Co-A coupling)
   ATP [cytosol] + CoA [cytosol] + H+ [periplasm] + Octadecanoate (n-C18:0) [periplasm] → AMP [cytosol] + H+ [cytosol] + Diphosphate [cytosol] + Stearoyl-CoA (n-C18:0CoA) [cytosol]
   Genes: WP_076344254.1 or WP_076344260.1 or WP_076345091.1 or WP_076345796.1 or WP_076346718.1

87. Fatty-acid-CoA ligase (octadecenoate transport via vectoral Co-A coupling)
   ATP [cytosol] + CoA [cytosol] + H+ [periplasm] + Octadecenoate (n-C18:1) [periplasm] → AMP [cytosol] + H+ [cytosol] + Octadecenoyl-CoA (n-C18:1CoA) [cytosol] + Diphosphate [cytosol]
   Genes: WP_076344254.1 or WP_076344260.1 or WP_076345091.1 or WP_076345796.1 or WP_076346718.1

88. Fatty-acid-CoA ligase (hexanoate transport via vectoral Co-A coupling)
   ATP [cytosol] + CoA [cytosol] + H+ [periplasm] + Hexanoate (n-C6:0) [periplasm] → AMP [cytosol] + H+ [cytosol] + Hexanoyl-CoA (n-C6:0CoA) [cytosol] + Diphosphate [cytosol]
   Genes: WP_076344254.1 or WP_076344260.1 or WP_076345091.1 or WP_076345418.1 or WP_076345796.1 or WP_076346718.1

89. Fatty-acid-CoA ligase (octanoate transport via vectoral Co-A coupling)
   ATP [cytosol] + CoA [cytosol] + H+ [periplasm] + Octanoate (n-C8:0) [periplasm] → AMP [cytosol] + H+ [cytosol] + Octanoyl-CoA (n-C8:0CoA) [cytosol] + Diphosphate [cytosol]
   Genes: WP_076344254.1 or WP_076344260.1 or WP_076345091.1 or WP_076345418.1 or WP_076345796.1 or WP_076346718.1

90. Fatty-acid-CoA thioesterase (octanoate)
   H2O + Octanoyl-CoA (n-C8:0CoA) → CoA + H+ + Octanoate (n-C8:0)  (cytosol)

91. Glucosamine-1-phosphate N-acetyltransferase, EC 2.3.1.157
   Acetyl-CoA + D-Glucosamine 1-phosphate → N-Acetyl-D-glucosamine 1-phosphate + CoA + H+  (cytosol)
   Genes: WP_076346750.1 or WP_076347718.1

92. UDP-N-acetylglucosamine diphosphorylase, EC 2.7.7.23
   N-Acetyl-D-glucosamine 1-phosphate + H+ + UTP → Diphosphate + UDP-N-acetyl-D-glucosamine  (cytosol)
   Genes: WP_076346750.1 or WP_076347718.1

93. UDP-N-acetylglucosamine 1-carboxyvinyltransferase, EC 2.5.1.7
   Phosphoenolpyruvate + UDP-N-acetyl-D-glucosamine → Phosphate + UDP-N-acetyl-3-O-(1-carboxyvinyl)-D-glucosamine  (cytosol)
   Genes: WP_076345597.1 or WP_076348006.1

94. UDP-N-acetylenolpyruvoylglucosamine reductase, EC 1.3.1.98
   H+ + NADPH + UDP-N-acetyl-3-O-(1-carboxyvinyl)-D-glucosamine → NADP+ + UDP-N-acetylmuramate  (cytosol)
   Genes: WP_076347998.1

95. UDP-N-acetylmuramoyl-L-alanine synthetase, EC 6.3.2.8
   L-Alanine + ATP + UDP-N-acetylmuramate → ADP + H+ + Phosphate + UDP-N-acetylmuramoyl-L-alanine  (cytosol)
   Genes: WP_076345378.1

96. UDP-N-acetylmuramoyl-L-alanyl-D-glutamate synthetase, EC 6.3.2.9
   ATP + D-Glutamate + UDP-N-acetylmuramoyl-L-alanine → ADP + H+ + Phosphate + UDP-N-acetylmuramoyl-L-alanyl-D-glutamate  (cytosol)
   Genes: WP_076347994.1

97. UDP-N-acetylmuramoyl-L-alanyl-D-glutamyl-meso-2,6-diaminopimelate synthetase, EC 6.3.2.13
   Meso-2,6-Diaminoheptanedioate + ATP + UDP-N-acetylmuramoyl-L-alanyl-D-glutamate → ADP + H+ + Phosphate + UDP-N-acetylmuramoyl-L-alanyl-D-gamma-glutamyl-meso-2,6-diaminopimelate  (cytosol)
   Genes: WP_076346093.1 or WP_076347990.1 or WP_084182616.1

98. UTP-glucose-1-phosphate uridylyltransferase (irreversible), EC 2.7.7.9
   D-Glucose 1-phosphate + H+ + UTP → Diphosphate + UDPglucose  (cytosol)
   Genes: WP_076345426.1 or WP_084182395.1

99. Glutamine-fructose-6-phosphate transaminase, EC 2.6.1.16
   D-Fructose 6-phosphate + L-Glutamine → D-Glucosamine 6-phosphate + L-Glutamate  (cytosol)
   Genes: WP_076345454.1

100. Phosphoglucosamine mutase, EC 5.4.2.10
   D-Glucosamine 1-phosphate ⇌ D-Glucosamine 6-phosphate  (cytosol)
   Genes: WP_076345456.1

101. Glutamate racemase, EC 5.1.1.3
   D-Glutamate ⇌ L-Glutamate  (cytosol)
   Genes: WP_076344953.1

102. Murein D,D-carboxypeptidase (murein5px4p) (periplasm), EC 3.4.16.4
   H2O + Two disacharide linked murein units, pentapeptide crosslinked tetrapeptide (A2pm->D-ala) (middle of chain) → D-Alanine + Two disacharide linked murein units, tetrapeptide corsslinked tetrapeptide (A2pm->D-ala) (middle of chain)  (extracellular space)
   Genes: WP_076344781.1 or WP_076348778.1

103. Murein D,D-carboxypeptidase (murein5px4px4p) (periplasm), EC 3.4.16.4
   H2O + Three disacharide linked murein units (pentapeptide crosslinked tetrapeptide (A2pm->D-ala) tetrapeptide corsslinked tetrapeptide (A2pm->D-ala)) (middle of chain) → D-Alanine + Three disacharide linked murein units (tetrapeptide crosslinked tetrapeptide (A2pm->D-ala) & tetrapeptide corsslinked tetrapeptide (A2pm->D-ala)) (middle of chain)  (extracellular space)
   Genes: WP_076344781.1 or WP_076348778.1

104. Murein D,D-carboxypeptidase (murein5p5p) (periplasm), EC 3.4.16.4
   H2O + Two linked disacharide pentapeptide murein units (uncrosslinked, middle of chain) → D-Alanine + Two linked disacharide pentapeptide and tetrapeptide murein units (uncrosslinked, middle of chain)  (extracellular space)
   Genes: WP_076344781.1 or WP_076348778.1

105. Murein D,D-carboxypeptidase (murein5p4p) (periplasm), EC 3.4.16.4
   H2O + Two linked disacharide pentapeptide and tetrapeptide murein units (uncrosslinked, middle of chain) → D-Alanine + Two linked disacharide tetrapeptide murein units (uncrosslinked, middle of chain)  (extracellular space)
   Genes: WP_076344781.1 or WP_076348778.1

106. Murein D,D-carboxypeptidase (murein5p3p) (periplasm), EC 3.4.16.4
   H2O + Two linked disacharide pentapeptide and tripeptide murein units (uncrosslinked, middle of chain) → D-Alanine + Two linked disacharide tetrapeptide and tripeptide murein units (uncrosslinked, middle of chain)  (extracellular space)
   Genes: WP_076344781.1 or WP_076348778.1

107. Myo-inositol 1-phosphatase, EC 3.1.3.25
   H2O + 1D-myo-Inositol 1-phosphate → Myo-Inositol + Phosphate  (cytosol)
   Genes: WP_076344708.1

108. Undecaprenyl-diphosphatase
   H2O + Undecaprenyl diphosphate → H+ + Phosphate + Undecaprenyl phosphate  (cytosol)
   Genes: WP_076343889.1 or WP_076349111.1 or WP_084182512.1

109. Undecaprenyl-diphosphatase (periplasm)
   H2O + Undecaprenyl diphosphate → H+ + Phosphate + Undecaprenyl phosphate  (extracellular space)
   Genes: WP_076349111.1

110. GDP-mannose phyrophosphatase, EC 3.6.1.21
   GDP-D-mannose + H2O → GMP + 2 H+ + D-Mannose 1-phosphate  (cytosol)

111. Mannose-1-phosphate guanylyltransferase (GDP), EC 2.7.7.22
   GDP + H+ + D-Mannose 1-phosphate → GDP-D-mannose + Phosphate  (cytosol)
   Genes: WP_076345826.1 or WP_076348468.1

Genes: WP_076345948.1, WP_076346714.1, WP_076347976.1, WP_076348110.1, WP_076348138.1, WP_076344230.1, WP_076346495.1, WP_076348114.1, WP_076344103.1, WP_076344165.1, WP_076344258.1, WP_076347706.1, WP_076346444.1, WP_076347229.1, WP_076344254.1, WP_076344260.1, WP_076345091.1, WP_076345418.1, WP_076345796.1, WP_076346718.1, WP_076346750.1, WP_076347718.1, WP_076345426.1, WP_084182395.1, WP_076345454.1, WP_076344953.1, WP_076345826.1, WP_076348468.1, WP_076344781.1, WP_076348778.1, WP_076344708.1, WP_076347992.1, WP_076345456.1, WP_076346093.1, WP_076347990.1, WP_084182616.1, WP_076348010.1, WP_076345597.1, WP_076348006.1, WP_076347996.1, WP_076347994.1, WP_076345378.1, WP_076347998.1, WP_076343889.1, WP_076349111.1, WP_084182512.1, WP_076347708.1